L-proline degradation into L-glutamate in Massilia litorea

Class: Amino-acid degradation. Proteins placed by automatic annotation (unreviewed entries).

Sub-pathway: L-glutamate from L-proline
Step 2 of 2: L-glutamate gamma-semialdehyde dehydrogenase (EC 1.2.1.88); proline dehydrogenase (EC 1.5.5.2). Genes: putA (LPB04_05970, A0A7L9UCP9)
  L-glutamate 5-semialdehyde + NAD(+) + H2O = L-glutamate + NADH + 2 H(+) [RHEA:30235]
  L-proline + a quinone = (S)-1-pyrroline-5-carboxylate + a quinol + H(+) [RHEA:23784]
